Xylene degradation - Natronorubrum aibiense
KEGG pathway nas00622
Organism: Natronorubrum aibiense (Prokaryotes > Archaea > Methanobacteriota > Natronorubrum)
Genes are placed on KEGG's reference pathway by orthology. The organism may not use every step.
Class: Metabolism > Xenobiotics biodegradation and metabolism

Reactions:
- 4-Methylcatechol => 2-Hydroxy-5-methyl-cis,cis-muconic semialdehyde. 4-Methylcatechol + Oxygen <=> 2-Hydroxy-5-methyl-cis,cis-muconic semialdehyde (R05295, EC 1.13.11.2). Catalysed by catechol 2,3-dioxygenase: GCU68_09480.
- 2,3-Dihydroxytoluene => 2-Hydroxy-6-keto-2,4-heptadienoate. 2,3-Dihydroxytoluene + Oxygen <=> 2-Hydroxy-6-keto-2,4-heptadienoate (R04089, EC 1.13.11.2). Catalysed by catechol 2,3-dioxygenase: GCU68_09480.
